Organism: Oryza sativa ssp. indica
Source: MapMan bin assignment (PLAZA 5.0)

Genes assigned to this bin (1):
- OsR498G0203747500.01

MapMan bin: Cytoskeleton organisation > actin and tubulin folding > Prefoldin co-chaperone complex > component PFD1
Identifier: 20.3.2.1
Parent bin: Cytoskeleton organisation > actin and tubulin folding > Prefoldin co-chaperone complex
